MapMan bin: Protein degradation > peptide tagging > Ubiquitin (UBQ)-anchor addition (ubiquitylation) > UBQ-ligase E3 activities > Cullin-based ubiquitylation complexes > CUL4-DDB1 ubiquitination complexes > CUL4 scaffold component
Species: Chondrus crispus
Database: MapMan bin assignment (Mercator4 X4, Ensembl Plants 39)
Identifier: 19.4.1.5.4.3.1
Parent bin: Protein degradation > peptide tagging > Ubiquitin (UBQ)-anchor addition (ubiquitylation) > UBQ-ligase E3 activities > Cullin-based ubiquitylation complexes > CUL4-DDB1 ubiquitination complexes

Genes assigned to this bin (1):
- CHC_T00005501001 (hypothetical protein)
